Organism: Calamus simplicifolius
Source: MapMan bin assignment (PLAZA 5.0)

Genes assigned to this bin (3):
- CALSI_Maker00011778
- CALSI_Maker00037281
- CALSI_Maker00038896

MapMan bin: Chromatin organisation > post-translational histone modification > histone lysine methylation > JmjC group histone demethylase activities > histone demethylase (PKDM7)
Identifier: 12.3.3.8.4
Parent bin: Chromatin organisation > post-translational histone modification > histone lysine methylation > JmjC group histone demethylase activities
